Organism: Davidia involucrata
Source: MapMan bin assignment (PLAZA 5.0)

Arabinogalactan-protein (56):
Dinv35746, Dinv40859, Dinv31154, Dinv41568, Dinv32748, Dinv44746, Dinv26890, Dinv30057, Dinv21733, Dinv43502, Dinv06463, Dinv44553, Dinv32392, Dinv11889, Dinv09047, Dinv32909, Dinv17914, Dinv28088, Dinv37560, Dinv18140, Dinv35298, Dinv23259, Dinv44434, Dinv05150, Dinv43726,
Dinv44554, Dinv32763, Dinv14010, Dinv32209, Dinv24208, Dinv39834, Dinv07981, Dinv09003, Dinv31207, Dinv18197, Dinv37276, Dinv16190, Dinv25070, Dinv12818, Dinv18560, Dinv10332, Dinv13041, Dinv38332, Dinv30116, Dinv35747, Dinv35748, Dinv31327, Dinv18864, Dinv21300, Dinv05852,
Dinv14012, Dinv26602, Dinv44809, Dinv13432, Dinv19898, Dinv32088

Protein (3):
Dinv10039, Dinv19669, Dinv33075

Extensin (13):
Dinv23549, Dinv30231, Dinv36611, Dinv14035, Dinv35875, Dinv33391, Dinv36056, Dinv23602, Dinv04813, Dinv41586, Dinv39396, Dinv26499, Dinv44562

MapMan bin: Cell wall organisation > cell wall proteins > hydroxyproline-rich glycoprotein activities
Identifier: 21.4.1
Parent bin: Cell wall organisation > cell wall proteins
Child terms with annotated genes: Cell wall organisation > cell wall proteins > hydroxyproline-rich glycoprotein activities > arabinogalactan-protein activities (56); Cell wall organisation > cell wall proteins > hydroxyproline-rich glycoprotein activities > proline-rich protein activities (3); Cell wall organisation > cell wall proteins > hydroxyproline-rich glycoprotein activities > extensin activities (13)
